Nucleotide Metabolism in Gracilibacillus kekensis CGMCC 1 10681
Subsystem of EMBL GEMs Gracilibacillus kekensis CGMCC 1 10681, a genome-scale metabolic model of Gracilibacillus kekensis CGMCC 1 10681. It holds 4 reactions and 5 genes.
The model file names no subsystems; reactions are grouped by the subsystem or pathway that their identifiers have in BiGG, VMH, KEGG or MetaCyc, so a group may be only a fragment of its pathway.

reaction | equation | compartment | EC | gene rule | PMID
Adenylate kinase (Inorganic triphosphate) | AMP + Inorganic triphosphate <=> ADP + Diphosphate | cytosol | 2.7.4.3 | WP_073203318.1 | -
CMP deaminase | CMP + H+ + H2O => Ammonium + UMP | cytosol | 3.5.4.12 | WP_073201642.1 | -
CTP synthase  NH3 | ATP + Ammonium + UTP => ADP + CTP + 2 H+ + Phosphate | cytosol | 6.3.4.2 | WP_073199588.1 or WP_073202025.1 | -
5-Methylcytosine aminohydrolase | H+ + H2O + 5-Methylcytosine <=> Ammonium + Thymine | cytosol | 3.5.4.1 | WP_073202992.1 | -